# LOC103869660 targets

Organism: Brassica rapa
Source: PlantRegMap
Method: promoter motif matches that lie in conserved elements or pass the FunTFBS conservation filter

Targets with a functional binding site (FunTFBS) (96):
LOC103828269, LOC103829191, LOC103830217, LOC103830314, LOC103830928, LOC103831482, LOC103831575, LOC103831660, LOC103831766, LOC103832261, LOC103833085, LOC103833095, LOC103833108, LOC103833697, LOC103834300, LOC103834356, LOC103834497, LOC103834617, LOC103834638, LOC103835017, LOC103835099, LOC103835121, LOC103835661, LOC103836454, LOC103837324,
LOC103837885, LOC103837968, LOC103837984, LOC103838632, LOC103839834, LOC103840450, LOC103841906, LOC103841987, LOC103842435, LOC103843098, LOC103843274, LOC103843275, LOC103843643, LOC103844896, LOC103845363, LOC103845795, LOC103845896, LOC103848020, LOC103848173, LOC103849750, LOC103851224, LOC103851953, LOC103851981, LOC103852251, LOC103852977,
LOC103852989, LOC103854168, LOC103854194, LOC103854578, LOC103854666, LOC103855313, LOC103855635, LOC103856001, LOC103856468, LOC103856887, LOC103857749, LOC103857958, LOC103858290, LOC103858291, LOC103858691, LOC103859021, LOC103859735, LOC103860632, LOC103861893, LOC103864276, LOC103864360, LOC103864447, LOC103865923, LOC103866357, LOC103866412,
LOC103866427, LOC103866481, LOC103866557, LOC103866706, LOC103867134, LOC103868009, LOC103868343, LOC103868731, LOC103868964, LOC103869599, LOC103869866, LOC103871106, LOC103871205, LOC103871309, LOC103873422, LOC103873559, LOC103873603, LOC103873953, LOC103873962, LOC103874081, LOC103874781

Targets with a motif in a conserved element (352):
LOC103827891, LOC103850373, LOC103836609, LOC103873400, LOC103839286, LOC103850962, LOC103860157, LOC103866404, LOC103870408, LOC103860629, LOC103830069, TRNAP-CGG, LOC103833686, LOC103845923, LOC103868111, LOC103841818, LOC103831467, LOC103841408, LOC103848371, LOC103868397, LOC103851748, LOC103842724, LOC103873051, LOC103847216, LOC103840684,
LOC103867625, LOC103845749, LOC103848885, LOC103841891, LOC103828839, LOC103839383, LOC103834500, LOC103847166, LOC103841721, LOC103859818, LOC103867078, LOC103836618, LOC103830345, LOC103854889, LOC103862876, LOC103842108, LOC103868084, LOC103871958, LOC103830680, LOC103835592, LOC103861693, LOC103859028, TRNAV-CAC, LOC103862746, LOC103869166,
LOC103843452, LOC103838355, LOC103829334, LOC103867960, LOC103867633, LOC103850289, LOC103861797, LOC103851137, LOC103838535, LOC103851821, LOC103860146, LOC103831345, LOC103847186, LOC103843307, LOC103845010, LOC103873779, LOC103856655, LOC103839159, LOC103830395, LOC103874142, LOC103867322, LOC103835804, LOC103829380, LOC103833473, LOC103844545,
LOC103836866, LOC103866952, LOC103851667, LOC103858747, LOC103859195, LOC103859561, LOC103841735, LOC103835013, LOC103872134, LOC103860312, LOC103865509, LOC103866955, LOC103853384, LOC103843988, LOC103832352, LOC103838019, LOC103829448, LOC103840996, LOC103851135, LOC103839355, LOC103831443, LOC103855704, LOC103848856, LOC103856043, LOC103836228,
LOC103875031, LOC103842971, LOC103865461, LOC103847544, LOC103852896, LOC103855549, LOC103873010, LOC103834504, LOC103850344, LOC103866347, LOC103857821, LOC103875439, LOC103859953, LOC103849860, LOC103845077, LOC103838892, LOC103841644, LOC103870238, LOC103846064, LOC103860482, LOC103857301, LOC103874642, LOC103868477, LOC103856921, LOC103838095,
LOC103848105, LOC103862252, LOC103869538, TRNAL-AAG, LOC103862913, LOC103870476, LOC103868548, LOC103869449, LOC103869510, LOC103833213, LOC103847208, LOC103871670, LOC103852615, LOC103855122, LOC103837835, LOC103867447, LOC103839439, LOC103856287, LOC103859197, LOC103852912, LOC103830346, LOC103867152, LOC103861160, LOC103872152, LOC103850845,
LOC103851473, LOC103838590, LOC103868054, LOC103841905, LOC103862468, LOC103859298, TRNAK-CUU, LOC103844946, LOC103853407, LOC103843559, LOC103865254, LOC103838086, LOC103866410, LOC103852653, LOC103828364, LOC103850721, LOC103838076, LOC103861446, LOC103830398, LOC103854754, LOC103851161, LOC103838389, LOC103875270, LOC103868376, LOC103849902,
LOC103858708, LOC103868925, LOC103832103, LOC103854834, LOC103832514, LOC103858336, LOC103874692, LOC103860833, LOC103874981, LOC103857609, LOC103830315, LOC103830546, LOC103835394, LOC103864520, LOC103861834, LOC103834524, LOC103853094, LOC103835522, LOC103853204, LOC103854420, LOC103841431, LOC103865430, LOC103864242, LOC103837806, LOC103839480,
LOC103874716, LOC103871196, LOC103828959, LOC103855817, LOC103847562, LOC103842892, LOC103831819, LOC103850918, LOC103838239, LOC103872122, LOC103855411, LOC103831147, LOC103865474, TRNAM-CAU, LOC103841957, LOC103839107, LOC103851190, LOC103871576, LOC103828302, LOC103832415, LOC103845253, LOC103853045, LOC103836692, LOC103863163, LOC103859348,
LOC103866054, LOC103871823, LOC103870817, LOC103871341, LOC103847541, LOC103834745, LOC103861002, LOC103856835, LOC103859750, LOC103864017, LOC103857455, LOC103850947, LOC103836599, LOC103860159, LOC103832703, LOC103856830, LOC103835896, LOC103844156, LOC103830484, LOC103860832, LOC103848452, LOC103830614, LOC103863116, LOC103870071, LOC103871565,
LOC103868491, LOC103855818, LOC103855354, LOC103858027, LOC103843508, LOC103839749, LOC103834729, LOC103838614, TRNAR-UCU, LOC103866170, LOC103850125, LOC103843168, LOC103829268, LOC103869170, LOC103871257, LOC103874084, LOC103866744, LOC103851772, LOC103840902, LOC103868209, LOC103858026, LOC103850220, TRNAC-GCA, LOC103874260, LOC103836471,
LOC103850903, LOC103846109, LOC103871795, LOC103871697, LOC103867173, LOC103859866, LOC103865132, LOC103835873, LOC103848506, LOC103838013, LOC103830128, LOC103860506, LOC103848366, LOC103858762, LOC103873778, LOC103867344, LOC103851236, LOC103865253, LOC103865689, LOC103835304, LOC103859450, LOC103835395, LOC103874627, LOC103838949, LOC103859343,
LOC103834420, LOC103847121, LOC103859390, LOC103862831, LOC103852477, LOC103834856, LOC103837403, LOC103873416, LOC103865792, LOC103830554, LOC103866495, LOC103866680, LOC103851612, LOC103851453, LOC103873019, LOC103843495, LOC103831914, LOC103844365, LOC103830532, LOC103839643, LOC103840713, LOC103845087, LOC103874175, LOC103836470, LOC103834424,
LOC103829971, LOC103844542, LOC103862408, LOC103852564, LOC103853930, LOC103872124, LOC103834513, TRNAF-GAA, LOC103854729, LOC103843605, LOC103860137, LOC103854573, LOC103862342, LOC103875076, LOC103862651, TRNAW-CCA, LOC103874443, LOC103874295, LOC103867446, LOC103872971, LOC103843561, LOC103850532, LOC103843224, LOC103869925, LOC103871934,
LOC103862183, LOC103863015

Product: NAC domain-containing protein 86
